IMP biosynthesis via de novo pathway in Jannaschia seosinensis

Class: Purine metabolism. Proteins placed by automatic annotation (unreviewed entries).

Sub-pathway: 5-amino-1-(5-phospho-D-ribosyl)imidazole-4-carboxamide from 5-amino-1-(5-phospho-D-ribosyl)imidazole-4-carboxylate
Step 1 of 2: phosphoribosylaminoimidazolesuccinocarboxamide synthase (EC 6.3.2.6). Genes: purC (JSE7799_00810, A0A0M7B9V4)
  5-amino-1-(5-phospho-D-ribosyl)imidazole-4-carboxylate + L-aspartate + ATP = (2S)-2-[5-amino-1-(5-phospho-beta-D-ribosyl)imidazole-4-carboxamido]succinate + ADP + phosphate + 2 H(+) [RHEA:22628]
Step 2 of 2: adenylosuccinate lyase (EC 4.3.2.2). Genes: purB (JSE7799_02357, A0A0M7BA69)
  N(6)-(1,2-dicarboxyethyl)-AMP = fumarate + AMP [RHEA:16853]
  (2S)-2-[5-amino-1-(5-phospho-beta-D-ribosyl)imidazole-4-carboxamido]succinate = 5-amino-1-(5-phospho-beta-D-ribosyl)imidazole-4-carboxamide + fumarate [RHEA:23920]

Sub-pathway: IMP from 5-formamido-1-(5-phospho-D-ribosyl)imidazole-4-carboxamide
Step 1 of 1: IMP cyclohydrolase (EC 3.5.4.10); phosphoribosylaminoimidazolecarboxamide formyltransferase (EC 2.1.2.3). Genes: purH (JSE7799_00341, A0A0M7B8Q9)
  IMP + H2O = 5-formamido-1-(5-phospho-D-ribosyl)imidazole-4-carboxamide [RHEA:18445]
  (6R)-10-formyltetrahydrofolate + 5-amino-1-(5-phospho-beta-D-ribosyl)imidazole-4-carboxamide = 5-formamido-1-(5-phospho-D-ribosyl)imidazole-4-carboxamide + (6S)-5,6,7,8-tetrahydrofolate [RHEA:22192]

Sub-pathway: N(1)-(5-phospho-D-ribosyl)glycinamide from 5-phospho-alpha-D-ribose 1-diphosphate
Step 1 of 2: amidophosphoribosyltransferase (EC 2.4.2.14). Genes: purF (JSE7799_03088, A0A0M7BG93)
  5-phospho-beta-D-ribosylamine + L-glutamate + diphosphate = 5-phospho-alpha-D-ribose 1-diphosphate + L-glutamine + H2O [RHEA:14905]
Step 2 of 2: phosphoribosylamine--glycine ligase (EC 6.3.4.13). Genes: purD (JSE7799_02105, A0A0M7B9H8)
  5-phospho-beta-D-ribosylamine + glycine + ATP = N(1)-(5-phospho-beta-D-ribosyl)glycinamide + ADP + phosphate + H(+) [RHEA:17453]

Sub-pathway: N(2)-formyl-N(1)-(5-phospho-D-ribosyl)glycinamide from N(1)-(5-phospho-D-ribosyl)glycinamide (10-formyl THF route)
Step 1 of 1: phosphoribosylglycinamide formyltransferase 1 (EC 2.1.2.2). Genes: purN (JSE7799_02998, A0A0M7BG05)
  N(1)-(5-phospho-beta-D-ribosyl)glycinamide + (6R)-10-formyltetrahydrofolate = N(2)-formyl-N(1)-(5-phospho-beta-D-ribosyl)glycinamide + (6S)-5,6,7,8-tetrahydrofolate + H(+) [RHEA:15053]

Sub-pathway: 5-amino-1-(5-phospho-D-ribosyl)imidazole from N(2)-formyl-N(1)-(5-phospho-D-ribosyl)glycinamide
Step 1 of 2: phosphoribosylformylglycinamidine synthase (EC 6.3.5.3). Genes: purS (JSE7799_00808, A0A0M7B812), purL (JSE7799_00820, A0A0M7B9W3)
  N(2)-formyl-N(1)-(5-phospho-beta-D-ribosyl)glycinamide + L-glutamine + ATP + H2O = 2-formamido-N(1)-(5-O-phospho-beta-D-ribosyl)acetamidine + L-glutamate + ADP + phosphate + H(+) [RHEA:17129]
Step 1 of 2: phosphoribosylformylglycinamidine synthase (EC 6.3.5.3); glutaminase (EC 3.5.1.2). Genes: purQ (JSE7799_00806, A0A0M7B6Y3)
  N(2)-formyl-N(1)-(5-phospho-beta-D-ribosyl)glycinamide + L-glutamine + ATP + H2O = 2-formamido-N(1)-(5-O-phospho-beta-D-ribosyl)acetamidine + L-glutamate + ADP + phosphate + H(+) [RHEA:17129]
  L-glutamine + H2O = L-glutamate + NH4(+) [RHEA:15889]
Step 2 of 2: phosphoribosylformylglycinamidine cyclo-ligase (EC 6.3.3.1). Genes: purM (JSE7799_02997, A0A0M7BFV5)
  2-formamido-N(1)-(5-O-phospho-beta-D-ribosyl)acetamidine + ATP = 5-amino-1-(5-phospho-beta-D-ribosyl)imidazole + ADP + phosphate + H(+) [RHEA:23032]
